One subsystem of Path2Models BMID000000141064, a genome-scale metabolic model of Pectobacterium wasabiae (strain WPP163): 13 reactions and 11 genes.
The model assigns no subsystems; reactions are grouped by the KEGG pathway of their KEGG reaction, so a group may be only a fragment of its pathway. Arrows are two-way because the pipeline did not curate directions.

- L-cysteine zwitterion + [Enzyme]-cysteine <-> L-alanine zwitterion + [Enzyme]-S-sulfanylcysteine in the intracellular. L-cysteine:[ThiI] sulfurtransferase (EC 2.8.1.7), encoded by Pecwa_1244 or Pecwa_2748.
- [Enzyme]-S-sulfanylcysteine + C15813 <-> C15814 in the intracellular. R07461, encoded by Pecwa_3278.
- H(+) + ADP + 4-methyl-5-(2-phosphonatooxyethyl)thiazole(2-) <-> ATP + 5-(2-hydroxyethyl)-4-methylthiazole in the intracellular. ATP:4-methyl-5-(2-hydroxyethyl)-thiazole 2-phosphotransferase (EC 2.7.1.50), encoded by Pecwa_1300.
- 2-Methyl-4-amino-5-hydroxymethylpyrimidine diphosphate + ADP <-> ATP + 4-amino-2-methyl-5-phosphonatomethylpyrimidine(2-) in the intracellular. ATP:4-amino-2-methyl-5-phosphomethylpyrimidine phosphotransferase (EC 2.7.4.7), encoded by Pecwa_1301.
- H(+) + ADP + 4-amino-2-methyl-5-phosphonatomethylpyrimidine(2-) <-> ATP + 4-amino-5-hydroxymethyl-2-methylpyrimidine in the intracellular. ATP:4-amino-5-hydroxymethyl-2-methylpyrimidine 5-phosphotransferase (EC 2.7.1.49), encoded by Pecwa_1301.
- 4-amino-5-hydroxymethyl-2-methylpyrimidine <-> 5-amino-1-(5-phosphonato-D-ribosyl)imidazol-3-ium in the intracellular. R03472, encoded by Pecwa_0220.
- H(+) + 2-Methyl-4-amino-5-hydroxymethylpyrimidine diphosphate + 4-methyl-5-(2-phosphonatooxyethyl)thiazole(2-) <-> diphosphate(3-) + thiamine(1+) monophosphate(2-) in the intracellular. 2-methyl-4-amino-5-hydroxymethylpyrimidine-diphosphate:4-methyl-5-(2-phosphoethyl)-thiazole 2-methyl-4-aminopyridine-5-methenyltransferase (EC 2.5.1.3), encoded by Pecwa_0219.
- diphosphate(3-) + C15813 <-> C15810 + ATP in the intracellular. ATP:[ThiS] adenylyltransferase (EC 2.7.7.73), encoded by Pecwa_0218.
- ATP + thiamine(1+) monophosphate(2-) <-> ADP + Thiamine diphosphate in the intracellular. ATP:thiamin-phosphate phosphotransferase (EC 2.7.4.16), encoded by Pecwa_3282.
- H2O + Thiamine diphosphate <-> H(+) + thiamine(1+) monophosphate(2-) + phosphate in the intracellular. Thiamin diphosphate phosphohydrolase (EC 3.6.1.15), encoded by Pecwa_3282.
- H(+) + thiamine(1+) monophosphate(2-) + ADP <-> ATP + Thiamine in the intracellular. ATP:thiamine phosphotransferase (EC 2.7.1.89), encoded by Pecwa_2795.
- H2O + thiamine(1+) monophosphate(2-) <-> phosphate + Thiamine in the intracellular. thiamin monophosphate phosphohydrolase (EC 3.1.3.-), encoded by Pecwa_2795.
- H(+) + pyruvate + D-glyceraldehyde 3-phosphate <-> CO(2) + 1-deoxy-D-xylulose 5-phosphate(2-) in the intracellular. 1-Deoxy-D-xylulose-5-phosphate pyruvate-lyase (carboxylating) (EC 2.2.1.7), encoded by Pecwa_3281.

Subsystem: Thiamine metabolism